Organism: Aquilegia oxysepala
Source: MapMan bin assignment (PLAZA 5.0)

Genes assigned to this bin (3):
- Aqoxy5G01392
- Aqoxy4G01279
- Aqoxy5G00003

MapMan bin: Vesicle trafficking > post-Golgi trafficking > vesicle tethering > RAB-GTPase membrane association > RAB-GTPase GDP-dissociation inhibitor (RAB-GDI)
Identifier: 22.3.4.4.2
Parent bin: Vesicle trafficking > post-Golgi trafficking > vesicle tethering > RAB-GTPase membrane association
